# Redox homeostasis > glutathione-based redox regulation > glutathione degradation > gamma-glutamyl cyclotransferase

Organism: Beta vulgaris
Source: MapMan bin assignment (PLAZA 5.0)

Genes assigned to this bin (2):
- EL10Ac1g01044
- EL10Ac2g03686

Identifier: 10.3.2.1
Parent bin: Redox homeostasis > glutathione-based redox regulation > glutathione degradation
